# Pantothenate and CoA biosynthesis - Pseudofrankia inefficax
KEGG pathway fri00770
Organism: Pseudofrankia inefficax (Prokaryotes > Bacteria > Actinomycetota > Pseudofrankia)
Projected from a reference pathway through KEGG orthologs, so not all of it need apply to this organism.
Class: Metabolism > Metabolism of cofactors and vitamins

## Pantothenate biosynthesis, valine/L-aspartate => pantothenate (module M00119, complete in this genome)
1. L-Valine <=> 3-Methyl-2-oxobutanoic acid. L-Valine + 2-Oxoglutarate <=> 3-Methyl-2-oxobutanoic acid + L-Glutamate (R01214, EC 2.6.1.42). Catalysed by branched-chain amino acid aminotransferase: FraEuI1c_1024.
2. 3-Methyl-2-oxobutanoic acid => 2-Dehydropantoate. 5,10-Methylenetetrahydrofolate + 3-Methyl-2-oxobutanoic acid + H2O <=> Tetrahydrofolate + 2-Dehydropantoate (R01226, EC 2.1.2.11). Catalysed by 3-methyl-2-oxobutanoate hydroxymethyltransferase: FraEuI1c_1740.
3. 2-Dehydropantoate <=> (R)-Pantoate. (R)-Pantoate + NADP+ <=> 2-Dehydropantoate + NADPH + H+ (R02472, EC 1.1.1.169). Catalysed by 2-dehydropantoate 2-reductase: FraEuI1c_4822, FraEuI1c_7034, FraEuI1c_2593.
4. New starting compound: L-Aspartate => beta-Alanine. L-Aspartate <=> beta-Alanine + CO2 (R00489, EC 4.1.1.11). Catalysed by aspartate 1-decarboxylase: FraEuI1c_3286.
5. (R)-Pantoate + beta-Alanine => Pantothenate. ATP + (R)-Pantoate + beta-Alanine <=> AMP + Diphosphate + Pantothenate (R02473, EC 6.3.2.1). Catalysed by pantoate--beta-alanine ligase: FraEuI1c_4367, FraEuI1c_0172.

## Coenzyme A biosynthesis, pantothenate => CoA (module M00120, complete in this genome)
1. Pantothenate => D-4'-Phosphopantothenate. ATP + Pantothenate <=> ADP + D-4'-Phosphopantothenate (R03018, EC 2.7.1.33). Catalysed by type III pantothenate kinase: FraEuI1c_0169.
2. D-4'-Phosphopantothenate => (R)-4'-Phosphopantothenoyl-L-cysteine. CTP + D-4'-Phosphopantothenate + L-Cysteine <=> CMP + Diphosphate + (R)-4'-Phosphopantothenoyl-L-cysteine (R04231, EC 6.3.2.5). Catalysed by phosphopantothenoylcysteine decarboxylase / phosphopantothenate---cysteine ligase: FraEuI1c_1687.
3. (R)-4'-Phosphopantothenoyl-L-cysteine => Pantetheine 4'-phosphate. (R)-4'-Phosphopantothenoyl-L-cysteine <=> Pantetheine 4'-phosphate + CO2 (R03269, EC 4.1.1.36). Catalysed by phosphopantothenoylcysteine decarboxylase / phosphopantothenate---cysteine ligase: FraEuI1c_1687.
4. Pantetheine 4'-phosphate <=> Dephospho-CoA. ATP + Pantetheine 4'-phosphate <=> Diphosphate + Dephospho-CoA (R03035, EC 2.7.7.3). Catalysed by pantetheine-phosphate adenylyltransferase: FraEuI1c_1054.
5. Dephospho-CoA => CoA. ATP + Dephospho-CoA <=> ADP + CoA (R00130, EC 2.7.1.24). Catalysed by dephospho-CoA kinase: FraEuI1c_4899.

## Further reactions
- 3-Aminopropanal => beta-Alanine. 3-Aminopropanal + NAD+ + H2O <=> beta-Alanine + NADH + H+ (R00904, EC 1.2.1.3). Catalysed by aldehyde dehydrogenase (NAD+): FraEuI1c_1410, FraEuI1c_4431, FraEuI1c_5500, FraEuI1c_5996, FraEuI1c_3390, FraEuI1c_3394, FraEuI1c_1455, FraEuI1c_3306, FraEuI1c_3854, FraEuI1c_4443, FraEuI1c_4134, FraEuI1c_4176, FraEuI1c_4311, FraEuI1c_4321, FraEuI1c_4365, FraEuI1c_2537, FraEuI1c_2845, FraEuI1c_2858, FraEuI1c_3977, FraEuI1c_3413, FraEuI1c_3320, FraEuI1c_3336, FraEuI1c_5102, FraEuI1c_5307, FraEuI1c_5483, FraEuI1c_5398, FraEuI1c_5418.
- Pyruvate => (S)-2-Acetolactate. (S)-2-Acetolactate + CO2 <=> 2 Pyruvate (R00226, EC 2.2.1.6). Catalysed by acetolactate synthase I/II/III large subunit: FraEuI1c_1019, FraEuI1c_3822, FraEuI1c_4422, FraEuI1c_5548; acetolactate synthase I/III small subunit: FraEuI1c_1018.
- (S)-2-Acetolactate => (R)-2,3-Dihydroxy-3-methylbutanoate. (R)-2,3-Dihydroxy-3-methylbutanoate + NADP+ <=> (S)-2-Acetolactate + NADPH + H+ (R04439, EC 1.1.1.86). Catalysed by ketol-acid reductoisomerase: FraEuI1c_1017.
- (R)-2,3-Dihydroxy-3-methylbutanoate => 3-Methyl-2-oxobutanoic acid. (R)-2,3-Dihydroxy-3-methylbutanoate <=> 3-Methyl-2-oxobutanoic acid + H2O (R04441, EC 4.2.1.9). Catalysed by dihydroxy-acid dehydratase: FraEuI1c_7156.
- 5,6-Dihydrouracil => 3-Ureidopropionate. 5,6-Dihydrouracil + H2O <=> 3-Ureidopropionate (R02269, EC 3.5.2.2). Catalysed by dihydropyrimidinase: FraEuI1c_3150, FraEuI1c_5930.
- 3-Ureidopropionate => beta-Alanine. 3-Ureidopropionate + H2O <=> beta-Alanine + CO2 + Ammonia (R00905, EC 3.5.1.6). Catalysed by beta-ureidopropionase: FraEuI1c_5931.
- Pantetheine => Pantetheine 4'-phosphate. ATP + Pantetheine <=> ADP + Pantetheine 4'-phosphate (R02971, EC 2.7.1.33). Catalysed by type III pantothenate kinase: FraEuI1c_0169.
- N-((R)-Pantothenoyl)-L-cysteine => (R)-4'-Phosphopantothenoyl-L-cysteine. ATP + N-((R)-Pantothenoyl)-L-cysteine <=> ADP + (R)-4'-Phosphopantothenoyl-L-cysteine (R04391, EC 2.7.1.33). Catalysed by type III pantothenate kinase: FraEuI1c_0169.

## Modules complete in this genome
- Valine/isoleucine biosynthesis, pyruvate => valine / 2-oxobutanoate => isoleucine (M00019)
- Pantothenate biosynthesis, valine/L-aspartate => pantothenate (M00119)
- Coenzyme A biosynthesis, pantothenate => CoA (M00120)
